A KEGG organism pathway
Organism: Longicatena caecimuris (Prokaryotes > Bacteria > other Bacillota > Longicatena)
Projected from a reference pathway through KEGG orthologs, so not all of it need apply to this organism.

## Reactions
Acetoacetyl-CoA => Acetyl-CoA. 2 Acetyl-CoA <=> CoA + Acetoacetyl-CoA (R00238, EC 2.3.1.9). Catalysed by acetyl-CoA C-acetyltransferase: L3BBH23_12450.
4-Trimethylammoniobutanal => 4-Trimethylammoniobutanoate. 4-Trimethylammoniobutanal + NAD+ + H2O <=> 4-Trimethylammoniobutanoate + NADH + H+ (R03283, EC 1.2.1.3). Catalysed by aldehyde dehydrogenase (NAD+): L3BBH23_18570.

Name of this pathway: Lysine degradation - Longicatena caecimuris
KEGG pathway lcg00310
Class: Metabolism > Amino acid metabolism
